1-deoxy-D-xylulose 5-phosphate biosynthesis in Paraburkholderia dioscoreae

Class: Metabolic intermediate biosynthesis. Proteins placed by automatic annotation (unreviewed entries).

Sub-pathway: 1-deoxy-D-xylulose 5-phosphate from D-glyceraldehyde 3-phosphate and pyruvate
Step 1 of 1: 1-deoxy-D-xylulose-5-phosphate synthase (EC 2.2.1.7). Genes: dxs (PDMSB3_0228, A0A5Q4ZHZ2)
  D-glyceraldehyde 3-phosphate + pyruvate + H(+) = 1-deoxy-D-xylulose 5-phosphate + CO2 [RHEA:12605]
